Biosynthesis of siderophore group nonribosomal peptides - Streptomyces camelliae
KEGG pathway scaj01053
Organism: Streptomyces camelliae (Prokaryotes > Bacteria > Actinomycetota > Streptomyces)
Genes are placed on KEGG's reference pathway by orthology. The organism may not use every step.
Class: Metabolism > Metabolism of terpenoids and polyketides

## Reactions
* 2,3-Dihydroxybenzoate => Enterochelin. 6 ATP + 3 2,3-Dihydroxybenzoate + 3 L-Serine <=> Enterochelin + 6 AMP + 6 Diphosphate (R07644, EC 6.3.2.14). Catalysed by enterobactin synthetase component D / holo-[acyl-carrier protein] synthase: O1G22_07305, O1G22_27465; 2,3-dihydroxybenzoate---[aryl-carrier protein] ligase: O1G22_02195.
